MapMan bin: Protein translocation > nucleus > nucleocytoplasmic transport > cargo receptor activities > transport karyopherin (TNPO3)
Species: Elaeis guineensis
Database: MapMan bin assignment (PLAZA 5.0)
Identifier: 23.5.1.2.15
Parent bin: Protein translocation > nucleus > nucleocytoplasmic transport > cargo receptor activities

Genes assigned to this bin (2):
- p5.00_sc00177_p0037
- p5.00_sc00356_p0023
